Protein modification > phosphorylation > bifunctional cGMP-dependent protein kinase and phosphatase (PKG)
Arabidopsis thaliana, MapMan bin assignment (PLAZA 5.0)

Identifier: 18.4.23
Parent bin: Protein modification > phosphorylation

Genes assigned to this bin (1):
- AT2G20050 (protein phosphatase 2C and cyclic nucleotide-binding/kinase domain-containing protein)
